Ribosome 30S subunit in Methanimicrococcus sp. Es2

Genome GCF_032594435.1 (Euryarchaeota); 15 of 21 orthologous groups present.

- RpsB, Ribosomal protein S2 (COG0052): MmiEs2_RS00935 (WP_316559570.1, 208 aa)
- RpsC, Ribosomal protein S3 (COG0092): MmiEs2_RS08090 (WP_316559358.1, 325 aa)
- RpsD, Ribosomal protein S4 or related protein (COG0522): MmiEs2_RS08250 (WP_316559385.1, 237 aa)
- RpsE, Ribosomal protein S5 (COG0098): MmiEs2_RS08180 (WP_316560249.1, 209 aa)
- RpsG, Ribosomal protein S7 (COG0049): MmiEs2_RS01635 (WP_316559696.1, 187 aa)
- RpsH, Ribosomal protein S8 (COG0096): MmiEs2_RS08135 (WP_316559365.1, 130 aa)
- RpsI, Ribosomal protein S9 (COG0103): MmiEs2_RS00920 (WP_316559569.1, 135 aa)
- RpsJ, Ribosomal protein S10 (COG0051): MmiEs2_RS01650 (WP_133516761.1, 102 aa)
- RpsK, Ribosomal protein S11 (COG0100): MmiEs2_RS08255 (WP_133517100.1, 127 aa)
- RpsL, Ribosomal protein S12 (COG0048): MmiEs2_RS01630 (WP_133516765.1, 142 aa)
- RpsM, Ribosomal protein S13 (COG0099): MmiEs2_RS08245 (WP_316559384.1, 168 aa)
- RpsN, Ribosomal protein S14 (COG0199): MmiEs2_RS08130 (WP_133517082.1, 50 aa)
- RpsO, Ribosomal protein S15P/S13E (COG0184): MmiEs2_RS06895 (WP_316559137.1, 152 aa)
- RpsQ, Ribosomal protein S17 (COG0186): MmiEs2_RS08105 (WP_316559361.1, 110 aa)
- RpsS, Ribosomal protein S19 (COG0185): MmiEs2_RS08080 (WP_316559356.1, 138 aa)
Not found in this genome: RpsA (COG0539), RpsF (COG0360), RpsP (COG0228), RpsR (COG0238), RpsT (COG0268), RpsU (COG0828)
